Amino sugar and nucleotide sugar metabolism - Bosea sp. PAMC 26642
KEGG pathway bop00520
Organism: Bosea sp. PAMC 26642 (Prokaryotes > Bacteria > Alphaproteobacteria > Allobosea)
Projected from a reference pathway through KEGG orthologs, so not all of it need apply to this organism.
Class: Metabolism > Glycan biosynthesis and metabolism

[UDP-MurNAc biosynthesis, Fru-6P => UDP-MurNAc (module M00995, complete in this genome)]
1) D-Fructose 6-phosphate => D-Glucosamine 6-phosphate. L-Glutamine + D-Fructose 6-phosphate <=> L-Glutamate + D-Glucosamine 6-phosphate (R00768, EC 2.6.1.16). Catalysed by glutamine---fructose-6-phosphate transaminase (isomerizing): AXW83_07260.
2) D-Glucosamine 6-phosphate <=> alpha-D-Glucosamine 1-phosphate. alpha-D-Glucosamine 1-phosphate <=> D-Glucosamine 6-phosphate (R02060, EC 5.4.2.10). Catalysed by phosphoglucosamine mutase: glmM (AXW83_13735).
3) alpha-D-Glucosamine 1-phosphate => N-Acetyl-alpha-D-glucosamine 1-phosphate. Acetyl-CoA + alpha-D-Glucosamine 1-phosphate <=> CoA + N-Acetyl-alpha-D-glucosamine 1-phosphate (R05332, EC 2.3.1.157). Catalysed by bifunctional UDP-N-acetylglucosamine pyrophosphorylase / glucosamine-1-phosphate N-acetyltransferase: glmU (AXW83_07255).
4) N-Acetyl-alpha-D-glucosamine 1-phosphate => UDP-N-acetyl-alpha-D-glucosamine. UTP + N-Acetyl-alpha-D-glucosamine 1-phosphate <=> Diphosphate + UDP-N-acetyl-alpha-D-glucosamine (R00416, EC 2.7.7.23). Catalysed by bifunctional UDP-N-acetylglucosamine pyrophosphorylase / glucosamine-1-phosphate N-acetyltransferase: glmU.
5) UDP-N-acetyl-alpha-D-glucosamine => UDP-N-acetyl-3-(1-carboxyvinyl)-D-glucosamine. Phosphoenolpyruvate + UDP-N-acetyl-alpha-D-glucosamine <=> UDP-N-acetyl-3-(1-carboxyvinyl)-D-glucosamine + Orthophosphate (R00660, EC 2.5.1.7). Catalysed by UDP-N-acetylglucosamine 1-carboxyvinyltransferase: AXW83_25875.
6) UDP-N-acetyl-3-(1-carboxyvinyl)-D-glucosamine => UDP-N-acetylmuramate. UDP-N-acetylmuramate + NAD+ <=> UDP-N-acetyl-3-(1-carboxyvinyl)-D-glucosamine + NADH + H+ (R03191, EC 1.3.1.98). Catalysed by UDP-N-acetylmuramate dehydrogenase: AXW83_10375. Alternatively: UDP-N-acetylmuramate + NADP+ <=> UDP-N-acetyl-3-(1-carboxyvinyl)-D-glucosamine + NADPH + H+ (R03192, EC 1.3.1.98). Catalysed by UDP-N-acetylmuramate dehydrogenase: AXW83_10375.

[UDP-Glc biosynthesis, Glc => UDP-Glc (module M00549, complete in this genome)]
1) alpha-D-Glucose => alpha-D-Glucose 6-phosphate. ATP + alpha-D-Glucose <=> ADP + alpha-D-Glucose 6-phosphate (R01786, EC 2.7.1.2). Catalysed by glucokinase: AXW83_11770.
2) alpha-D-Glucose 6-phosphate <=> D-Glucose 1-phosphate. D-Glucose 1-phosphate <=> alpha-D-Glucose 6-phosphate (R00959, EC 5.4.2.2). Catalysed by phosphoglucomutase: AXW83_20905; phosphomannomutase / phosphoglucomutase: AXW83_20310.
3) D-Glucose 1-phosphate <=> UDP-glucose. UTP + D-Glucose 1-phosphate <=> Diphosphate + UDP-glucose (R00289, EC 2.7.7.9). Catalysed by UTP--glucose-1-phosphate uridylyltransferase: AXW83_16475.

[GDP-Man biosynthesis, Fru-6P => GDP-Man (module M01000, complete in this genome)]
1) D-Fructose 6-phosphate <=> D-Mannose 6-phosphate. D-Mannose 6-phosphate <=> D-Fructose 6-phosphate (R00772, EC 5.3.1.8). Catalysed by mannose-1-phosphate guanylyltransferase / mannose-6-phosphate isomerase: cpsB (AXW83_22405).
2) D-Mannose 6-phosphate <=> D-Mannose 1-phosphate (R01818, EC 5.4.2.8). Catalysed by phosphomannomutase / phosphoglucomutase: AXW83_20310.
3) D-Mannose 1-phosphate <=> GDP-mannose. GTP + D-Mannose 1-phosphate <=> Diphosphate + GDP-mannose (R00885, EC 2.7.7.13). Catalysed by mannose-1-phosphate guanylyltransferase / mannose-6-phosphate isomerase: cpsB.

[UDP-GlcA/GalA biosynthesis, UDP-Glc => UDP-GlcA => UDP-GalA (module M00999, complete in this genome)]
1) UDP-glucose => UDP-glucuronate. UDP-glucose + H2O + 2 NAD+ <=> UDP-glucuronate + 2 NADH + 2 H+ (R00286, EC 1.1.1.22). Catalysed by UDPglucose 6-dehydrogenase: AXW83_01345.
2) UDP-glucuronate <=> UDP-D-galacturonate (R01385, EC 5.1.3.6). Catalysed by UDP-glucuronate 4-epimerase: AXW83_12565.

[UDP-MurNAc biosynthesis, anhMurNAc => UDP-MurNAc (module M00996, partly present)]
1) 1,6-Anhydro-N-acetyl-beta-muramate => N-Acetylmuramic acid 6-phosphate. ATP + 1,6-Anhydro-N-acetyl-beta-muramate + H2O <=> ADP + N-Acetylmuramic acid 6-phosphate (R12755, EC 2.7.1.170). Catalysed by anhydro-N-acetylmuramic acid kinase: AXW83_25080.
2) N-Acetylmuramic acid 6-phosphate => N-Acetylmuramate. Reaction R11785. No gene is listed for this step.
3) N-Acetylmuramate => N-Acetylmuramic acid alpha-1-phosphate. N-Acetylmuramate + ATP <=> N-Acetylmuramic acid alpha-1-phosphate + ADP (R11024, EC 2.7.1.221). Catalysed by N-acetylmuramate 1-kinase: AXW83_20715.
4) N-Acetylmuramic acid alpha-1-phosphate => UDP-N-acetylmuramate. N-Acetylmuramic acid alpha-1-phosphate + UTP <=> UDP-N-acetylmuramate + Diphosphate (R11025, EC 2.7.7.99). Catalysed by N-acetyl-alpha-D-muramate 1-phosphate uridylyltransferase: AXW83_20710.

[Further reactions]
- UDP-glucuronate => UDP-D-xylose. UDP-glucuronate <=> UDP-D-xylose + CO2 (R01384, EC 4.1.1.35). Catalysed by UDP-glucuronate decarboxylase: AXW83_18080.
- UDP-glucose <=> UDP-alpha-D-galactose (R00291, EC 5.1.3.2). Catalysed by UDP-glucose 4-epimerase: AXW83_17950, AXW83_16480, AXW83_06655.
- D-Glucosamine 6-phosphate => D-Fructose 6-phosphate. D-Glucosamine 6-phosphate + H2O <=> D-Fructose 6-phosphate + Ammonia (R00765, EC 3.5.99.6). Catalysed by glucosamine-6-phosphate deaminase: AXW83_25525.
- N-Acetyl-D-glucosamine 6-phosphate => D-Glucosamine 6-phosphate. N-Acetyl-D-glucosamine 6-phosphate + H2O <=> D-Glucosamine 6-phosphate + Acetate (R02059, EC 3.5.1.25). Catalysed by N-acetylglucosamine-6-phosphate deacetylase: AXW83_25530.
- N-Acetyl-D-glucosamine => N-Acetyl-alpha-D-glucosamine 1-phosphate. N-Acetyl-D-glucosamine + ATP <=> N-Acetyl-alpha-D-glucosamine 1-phosphate + ADP (R08968, EC 2.7.1.162, 2.7.1.-). Catalysed by N-acetylmuramate 1-kinase: AXW83_20715.
- Chitobiose => N-Acetyl-D-glucosamine. Chitobiose + H2O <=> 2 N-Acetyl-D-glucosamine (R00022, EC 3.2.1.52). Catalysed by beta-N-acetylhexosaminidase: AXW83_07900.
- alpha-D-Glucose 6-phosphate <=> beta-D-Fructose 6-phosphate (R02740, EC 5.3.1.9). Catalysed by glucose-6-phosphate isomerase: AXW83_00145.
- alpha-D-Glucose 6-phosphate <=> D-Fructose 6-phosphate (R13199, EC 5.3.1.9). Catalysed by glucose-6-phosphate isomerase: AXW83_00145.
- D-Glucose 1-phosphate <=> CDP-glucose. CTP + D-Glucose 1-phosphate <=> Diphosphate + CDP-glucose (R00956, EC 2.7.7.33). Catalysed by glucose-1-phosphate cytidylyltransferase: AXW83_21525.
- Arabinan => L-Arabinose. Arabinan + H2O <=> Arabinan + L-Arabinose (R01762, EC 3.2.1.55). Catalysed by alpha-L-arabinofuranosidase: AXW83_24055.
- D-Mannose => D-Mannose 6-phosphate. Protein N(pi)-phospho-L-histidine + D-Mannose <=> Protein histidine + D-Mannose 6-phosphate (R02630, EC 2.7.1.191). Catalysed by mannose PTS system EIIA component: AXW83_20745.
- D-Fructose => D-Fructose 6-phosphate. ATP + D-Fructose <=> ADP + D-Fructose 6-phosphate (R00760, EC 2.7.1.4). Catalysed by fructokinase: AXW83_06735, AXW83_19960.

[Other genes on the map]
- AXW83_12640: UDP-N-acetyl-D-glucosamine dehydrogenase [K13015; EC 1.1.1.136]
- AXW83_22490: hypothetical protein [K15856; EC 1.1.1.281]

[Modules complete in this genome]
- UDP-Glc biosynthesis, Glc => UDP-Glc (M00549)
- UDP-GlcNAc biosynthesis, prokaryotes, Fru-6P => UDP-GlcNAc (M00909)
- UDP-MurNAc biosynthesis, Fru-6P => UDP-MurNAc (M00995)
- UDP-GlcA/GalA biosynthesis, UDP-Glc => UDP-GlcA => UDP-GalA (M00999)
- GDP-Man biosynthesis, Fru-6P => GDP-Man (M01000)
